L-valine degradation in Nitratireductor mangrovi

Class: Amino-acid degradation. Proteins placed by automatic annotation (unreviewed entries).

Member: 3-hydroxyisobutyrate dehydrogenase (EC 1.1.1.31). Genes: mmsB (FQ775_22485, A0A5B8L523)
  3-hydroxy-2-methylpropanoate + NAD(+) = 2-methyl-3-oxopropanoate + NADH + H(+) [RHEA:17681]
